Purine nucleoside salvage in Parastrongyloides trichosuri

Class: Purine metabolism. Proteins placed by automatic annotation (unreviewed entries).

Member: purine-nucleoside phosphorylase (EC 2.4.2.1). Genes: A0A0N5A3S8
  guanosine + phosphate = alpha-D-ribose 1-phosphate + guanine [RHEA:13233]
  inosine + phosphate = alpha-D-ribose 1-phosphate + hypoxanthine [RHEA:27646]
  2'-deoxyguanosine + phosphate = 2-deoxy-alpha-D-ribose 1-phosphate + guanine [RHEA:27738]
  2'-deoxyinosine + phosphate = 2-deoxy-alpha-D-ribose 1-phosphate + hypoxanthine [RHEA:27750]
Member: purine-nucleoside phosphorylase (EC 2.4.2.1). Genes: A0A0N5A327
  inosine + phosphate = alpha-D-ribose 1-phosphate + hypoxanthine [RHEA:27646]
  guanosine + phosphate = alpha-D-ribose 1-phosphate + guanine [RHEA:13233]
  2'-deoxyguanosine + phosphate = 2-deoxy-alpha-D-ribose 1-phosphate + guanine [RHEA:27738]
  2'-deoxyinosine + phosphate = 2-deoxy-alpha-D-ribose 1-phosphate + hypoxanthine [RHEA:27750]
